A KEGG organism pathway
Organism: Trichoderma asperellum (Eukaryotes > Fungi > Ascomycetes > Sordariomycetes)
Genes are placed on KEGG's reference pathway by orthology. The organism may not use every step.

Genes
TrAFT101_010406 (36615394): ATP-binding cassette, subfamily C (CFTR/MRP), member 1 [K05665; EC 7.6.2.3]
TrAFT101_005945 (36612245): LMBR1 domain-containing protein 1 [K14617]

This pathway is Vitamin digestion and absorption - Trichoderma asperellum.
KEGG pathway tasp04977
Class: Organismal Systems > Digestive system

Vitamins are a diverse and chemically unrelated group of organic substances that share a common feature of being essential for normal health and well-being. They catalyze numerous biochemical reactions. Because humans and other mammals cannot synthesize these compounds (except for some synthesis of niacin), they must obtain them from exogenous sources via intestinal absorption. Vitamins are classified based on their solubility in water or fat. Most of the water-soluble vitamins are transported across the small intestinal membrane by carrier-mediated mechanisms, but vitamin B12, cobalamin, is transported by a receptor-mediated mechanism. Intestinal absorption of fat-soluble vitamins requires all of the processes needed for fat absorption. After digestion, these vitamins and the products of pancreatic hydrolysis of triglycerides (TG) are emulsified by bile salts to form mixed micelles which are taken up by intestinal enterocytes and incorporated into chylomicrons (CM). CM are then secreted into the lymphatic system, and finally moves into the plasma.
